MapMan bin: Cytoskeleton > microfilament network > actin filament protein
Species: Cyanidioschyzon merolae
Database: MapMan bin assignment (Mercator4 X4, Ensembl Plants 39)
Identifier: 20.2.1
Parent bin: Cytoskeleton > microfilament network

Genes assigned to this bin (2):
- CYME_CMM237C (actin)
- CYME_CMS412C (actin-like protein)
